# TGFBR3
Organism: Homo sapiens
Modification: phosphorylation
Evidence: text mining, prediction, high-throughput screens or automatic expansion of pathway diagrams; not curated as such by hand; the effect may be indirect
Protein name: Transforming growth factor beta receptor type 3

Proteins and sites reported downstream:
SRC: Tyr419 [REACH; PMID 25499979]